A KEGG organism pathway
Organism: Xenopus tropicalis (tropical clawed frog) (Eukaryotes > Animals > Amphibians > Anura)
Derived from the reference map by orthology, which does not show that the pathway is active here.

[Interactions and regulation (reference wiring, genes placed by orthology)]
  dchs2/dchs1 indirectly activates the complex of wwc1 + nf2/100485014 [NF2] + frmd6.
  rassf1 activates stk3.
  stk3 activates lats2/lats1 and mob1a/mob1b by phosphorylation.
  lats2/lats1 inhibits yap1/wwtr1 by phosphorylation.
  rassf6 inhibits stk3.
  fat4 indirectly activates the complex of wwc1 + nf2/100485014 [NF2] + frmd6.
  csnk1e indirectly activates the complex of wwc1 + nf2/100485014 [NF2] + frmd6.
  wwc1 indirectly activates the complex of sav1 + stk3.
  rassf4/rassf2 inhibits stk3.
  lats2/lats1 inhibits yap1 by phosphorylation.
  wtip/limd1 inhibits sav1 and lats2/lats1.
  yap1/wwtr1 binds tead2/tead1.
  dchs2/dchs1 indirectly activates the complex of wwc1 + nf2/100485014 [NF2].
  fat4 indirectly activates the complex of wwc1 + nf2/100485014 [NF2].
  csnk1e indirectly activates the complex of wwc1 + nf2/100485014 [NF2].
  wwc1 indirectly activates the complex of sav1 + stk3.
  yap1 binds tead2/tead1.
  lats2/lats1 inhibits yap1.
  pak1 indirectly activates tead2/tead1.

[Genes]
  pak1 (100135731): serine/threonine-protein kinase PAK 1 isoform X1 [K04409; EC 2.7.11.1]
  stk3 (100036637): serine/threonine-protein kinase 3 [K04412]
  mob1a (549780): MOB kinase activator 1 [K06685]
  mob1b (780027): MOB kinase activator 1 [K06685]
  lats2 (100124721): serine/threonine-protein kinase LATS2 [K08791; EC 2.7.11.1]
  lats1 (100145677): serine/threonine-protein kinase LATS1 [K08791; EC 2.7.11.1]
  csnk1e (496553): casein kinase I [K08960; EC 2.7.11.1]
  tead2 (100144667): transcriptional enhancer factor TEF-4 isoform X2 [K09448]
  tead1 (100158507): transcriptional enhancer factor TEF-1 isoform X1 [K09448]
  rassf1 (100497994): Ras association domain-containing protein 1 [K09850]
  rassf4 (100101777): Ras association domain-containing protein 2/4 [K09851]
  rassf2 (548420): Ras association domain-containing protein 2/4 [K09851]
  rassf6 (448341): Ras association domain-containing protein 6 [K09854]
  dchs2 (100485624): protocadherin-16/23 [K16507]
  dchs1 (100494036): protocadherin-16/23 [K16507]
  fat4 (100145590): protocadherin Fat 4 [K16669]
  wtip (100493332): Wilms tumor protein 1-interacting protein [K16682]
  limd1 (549360): LIM domain-containing protein 1 [K16682]
  100485014: merlin [K16684]
  nf2 (779815): merlin [K16684]
  wwc1 (100124763): protein KIBRA [K16685]
  sav1 (448321): scaffold protein salvador [K16686]
  yap1 (100488779): transcriptional coactivator YAP1 [K16687]
  wwtr1 (100493170): WW domain-containing transcription regulator protein 1 [K16820]
  frmd6 (548781): FERM domain-containing protein 6 [K16822]

Name of this pathway: Hippo signaling pathway - multiple species - Xenopus tropicalis (tropical clawed frog)
KEGG pathway xtr04392
Class: Environmental Information Processing > Signal transduction

Hippo signaling pathways control diverse aspects of cell proliferation, survival, and morphogenesis in eukaryotes. The core organization of these networks is conserved over a billion years of evolution, with related forms described in animals and fungi. In Drosophila and mammals, Hippo/MST co-operate with Mats/Mob1 and Salvador/WW45 to activate Warts/LATS, which negatively regulates Yorkie/YAP. Yorkie/YAP interact with Scalloped/TEAD to promote gene transcriptions and control organ size through the balance between cell proliferation and apoptosis. In C. elegans, WTS-1 YAP-1 EGL-44 axis is conserved and regulates thermotolerance and healthy lifespan. In S. cerevisiae, the LATS-related Dbf2 or Dbf20 kinase in complex with Mob1 controls mitotic exit and cytokinesis, and the Hippo/MST family of kinases, STE-20, modulates Tec1, the putative yeast TEAD ortholog.
